Organism: Linum usitatissimum
Source: PlantRegMap

Targets with a motif in a conserved element (40):
Lus10025282.g Lus10004821.g Lus10025374.g Lus10024447.g Lus10020756.g Lus10040624.g Lus10033547.g Lus10000543.g Lus10016553.g Lus10015095.g Lus10042066.g Lus10021023.g Lus10021667.g Lus10042510.g Lus10040779.g Lus10037202.g Lus10025853.g Lus10009015.g Lus10007449.g Lus10040123.g Lus10033867.g Lus10010965.g Lus10016735.g Lus10008777.g Lus10017586.g
Lus10041880.g Lus10036860.g Lus10023487.g Lus10014012.g Lus10041687.g Lus10032030.g Lus10021668.g Lus10011096.g Lus10009572.g Lus10038248.g Lus10020864.g Lus10003503.g Lus10038037.g Lus10033841.g Lus10019719.g

Regulon: Lus10024601.g targets
